Histidine biosynthesis in Fontisphaera persica B-154

Genome GCF_024832785.1 (Verrucomicrobiota); 10 of 11 orthologous groups present.

- PrsA, Phosphoribosylpyrophosphate synthetase (COG0462; EC 2.7.6.1): NXS98_RS13705 (WP_283845582.1, 314 aa)
  D-ribose 5-phosphate + ATP = 5-phospho-alpha-D-ribose 1-diphosphate + AMP + H(+)
- HisG, ATP phosphoribosyltransferase (COG0040; EC 2.4.2.17): NXS98_RS16275 (WP_283846109.1, 302 aa)
  1-(5-phospho-beta-D-ribosyl)-ATP + diphosphate = 5-phospho-alpha-D-ribose 1-diphosphate + ATP
- HisI1, Phosphoribosyl-AMP cyclohydrolase (COG0139; EC 3.5.4.19): NXS98_RS15670 (WP_283845979.1, 129 aa)
  1-(5-phospho-beta-D-ribosyl)-5'-AMP + H2O = 1-(5-phospho-beta-D-ribosyl)-5-[(5-phospho-beta-D-ribosylamino)methylideneamino]imidazole-4-carboxamide
- HisA, Phosphoribosylformimino-5-aminoimidazole carboxamide ribonucleotide (ProFAR) isomerase (COG0106; EC 5.3.1.16): NXS98_RS07850 (WP_283847927.1, 258 aa)
  1-(5-phospho-beta-D-ribosyl)-5-[(5-phospho-beta-D-ribosylamino)methylideneamino]imidazole-4-carboxamide = 5-[(5-phospho-1-deoxy-D-ribulos-1-ylimino)methylamino]-1-(5-phospho-beta-D-ribosyl)imidazole-4-carboxamide
- HisF, Imidazole glycerol-phosphate, synthase subunit (COG0107; EC 4.3.2.10): NXS98_RS06730 (WP_283847713.1, 255 aa), NXS98_RS14755 (WP_283845790.1, 269 aa)
  5-[(5-phospho-1-deoxy-D-ribulos-1-ylimino)methylamino]-1-(5-phospho-beta-D-ribosyl)imidazole-4-carboxamide + L-glutamine = D-erythro-1-(imidazol-4-yl)glycerol 3-phosphate + 5-amino-1-(5-phospho-beta-D-ribosyl)imidazole-4-carboxamide + L-glutamate + H(+)
- HisH, Imidazole glycerol-phosphate synthase, glutamine amidotransferase subunit (COG0118; EC 4.3.2.10): NXS98_RS06725 (WP_283847712.1, 209 aa), NXS98_RS16785 (WP_283846210.1, 207 aa)
  5-[(5-phospho-1-deoxy-D-ribulos-1-ylimino)methylamino]-1-(5-phospho-beta-D-ribosyl)imidazole-4-carboxamide + L-glutamine = D-erythro-1-(imidazol-4-yl)glycerol 3-phosphate + 5-amino-1-(5-phospho-beta-D-ribosyl)imidazole-4-carboxamide + L-glutamate + H(+)
- HisB2, Imidazole glycerol-phosphate dehydratase (COG0131; EC 4.2.1.19): NXS98_RS16030 (WP_283846055.1, 220 aa)
  D-erythro-1-(imidazol-4-yl)glycerol 3-phosphate = 3-(imidazol-4-yl)-2-oxopropyl phosphate + H2O
- HisB1/GmhB, Histidinol phosphatase, HAD superfamily (COG0241; EC 3.1.3.15): NXS98_RS01640 (WP_283846720.1, 182 aa), NXS98_RS14960 (WP_283845833.1, 182 aa)
  L-histidinol phosphate + H2O = L-histidinol + phosphate
- HIS2, Histidinol phosphatase, PHP family (COG1387; EC 3.1.3.15): NXS98_RS01770 (WP_283846747.1, 585 aa), NXS98_RS04245 (WP_283847230.1, 499 aa), NXS98_RS15980 (WP_283846045.1, 266 aa)
  L-histidinol phosphate + H2O = L-histidinol + phosphate
- HisD, Histidinol dehydrogenase (COG0141; EC 1.1.1.23): NXS98_RS08800 (WP_283844591.1, 431 aa)
  L-histidinol + 2 NAD(+) + H2O = L-histidine + 2 NADH + 3 H(+)
Not found in this genome: HisI2 (COG0140)
